GMP biosynthesis in Paractinoplanes brasiliensis

Class: Purine metabolism. Proteins placed by automatic annotation (unreviewed entries).

Sub-pathway: GMP from XMP (L-Gln route)
Step 1 of 1: GMP synthase (glutamine-hydrolyzing) (EC 6.3.5.2). Genes: guaA (C8E87_2376, A0A4R6JVK9)
  XMP + L-glutamine + ATP + H2O = GMP + L-glutamate + AMP + diphosphate + 2 H(+) [RHEA:11680]
